Glycerophospholipid metabolism - Corynebacterium glutamicum ATCC 13032 (Bielefeld)
KEGG pathway cgb00564
Organism: Corynebacterium glutamicum ATCC 13032 (Bielefeld) (Prokaryotes > Bacteria > Actinomycetota > Corynebacterium)
Projected from a reference pathway through KEGG orthologs, so not all of it need apply to this organism.
Class: Metabolism > Lipid metabolism

[Reactions]
Phosphatidate => CDP-diacylglycerol. CTP + Phosphatidate <=> Diphosphate + CDP-diacylglycerol (R01799, EC 2.7.7.41). Catalysed by phosphatidate cytidylyltransferase: cdsA (cg2216).
sn-Glycero-3-phosphocholine => sn-Glycerol 3-phosphate + Choline. sn-Glycero-3-phosphocholine + H2O <=> Choline + sn-Glycerol 3-phosphate (R01030, EC 3.1.4.46). Catalysed by glycerophosphoryl diester phosphodiesterase: glpQ1 (cg3215), glpQ2 (cg1572).
sn-Glycerol 3-phosphate <=> Glycerone phosphate. sn-Glycerol 3-phosphate + NAD+ <=> Glycerone phosphate + NADH + H+ (R00842, EC 1.1.1.94). Catalysed by glycerol-3-phosphate dehydrogenase (NAD(P)+): gpsA (cg1492).
1-Acyl-sn-glycerol 3-phosphate => Phosphatidate. Phosphatidate + CoA <=> 1-Acyl-sn-glycerol 3-phosphate + Acyl-CoA (R02241, EC 2.3.1.51). Catalysed by 1-acyl-sn-glycerol-3-phosphate acyltransferase: plsC (cg2398).
sn-Glycerol 3-phosphate <=> Glycerone phosphate. sn-Glycerol 3-phosphate + NADP+ <=> Glycerone phosphate + NADPH + H+ (R00844, EC 1.1.1.94). Catalysed by glycerol-3-phosphate dehydrogenase (NAD(P)+): gpsA.
sn-Glycerol 3-phosphate <=> Glycerone phosphate. sn-Glycerol 3-phosphate + FAD <=> Glycerone phosphate + FADH2 (R00848, EC 1.1.5.3). Catalysed by glycerol-3-phosphate dehydrogenase: glpD (cg1853).
sn-Glycero-3-phosphoethanolamine => Ethanolamine + sn-Glycerol 3-phosphate. sn-Glycero-3-phosphoethanolamine + H2O <=> Ethanolamine + sn-Glycerol 3-phosphate (R01470, EC 3.1.4.46). Catalysed by glycerophosphoryl diester phosphodiesterase: glpQ1, glpQ2.
CDP-diacylglycerol => Phosphatidylglycerophosphate. CDP-diacylglycerol + sn-Glycerol 3-phosphate <=> CMP + Phosphatidylglycerophosphate (R01801, EC 2.7.8.5). Catalysed by CDP-diacylglycerol---glycerol-3-phosphate 3-phosphatidyltransferase: pgsA2 (cg2154).
Phosphatidylglycerol => Cardiolipin. 2 Phosphatidylglycerol <=> Cardiolipin + Glycerol (R07390, EC 2.7.8.-). Catalysed by cardiolipin synthase A/B: cls (cg3037).

[Compounds on the reference map, across all species]
Acyl-CoA; L-Serine; Acetaldehyde; sn-Glycerol 3-phosphate; Glycerone phosphate; Choline; Phosphatidylcholine; Ethanolamine; CDP-diacylglycerol; CDP-choline; Phosphatidylglycerol; Ethanolamine phosphate; Phosphatidylethanolamine; Phosphatidate; CDP-glycerol; CDP-ethanolamine; Choline phosphate; sn-Glycerol 1-phosphate; 1,2-Diacyl-sn-glycerol; sn-Glycero-3-phosphocholine; 1-Acyl-sn-glycerol 3-phosphate; 1-Phosphatidyl-D-myo-inositol; N-Methylethanolamine phosphate; sn-Glycero-3-phosphoethanolamine; Phosphatidyl-N-methylethanolamine; Acetylcholine; Phosphatidylserine; Acylglycerone phosphate; 1-Acylglycerophosphoinositol; L-Serine-phosphoethanolamine; Phosphatidylglycerophosphate; 2-Acyl-sn-glycerol 3-phosphate; 1-Acyl-sn-glycero-3-phosphocholine; 2-Acyl-sn-glycero-3-phosphocholine; Phosphatidyl-N-dimethylethanolamine; 1-Acyl-sn-glycero-3-phosphoethanolamine; 3-(O-Geranylgeranyl)-sn-glycerol 1-phosphate; 2,3-Bis-(O-geranylgeranyl)-sn-glycerol 1-phosphate; 2-Acyl-sn-glycero-3-phosphoethanolamine; 2-Acyl-sn-glycero-3-phosphoserine; Aminoacyl-phosphatidylglycerol; Cardiolipin; Triethanolamine; Diethanolamine; Phosphodimethylethanolamine; CDP-2,3-bis-(O-geranylgeranyl)-sn-glycerol; 1-Acyl-sn-glycero-3-phosphoserine; 1-Acyl-sn-glycero-3-phosphoglycerol; Monolysocardiolipin; Diacylglycerylhomoserine; Diacylglyceryl-N,N,N-trimethylhomoserine; 2,3-Bis-(O-geranylgeranyl)-sn-glycero-1-phospho-L-serine; 2,3-Bis-(O-phytanyl)-sn-glycerol 1-phosphate; Heptaprenylglyceryl phosphate; Heptaprenylglycerol; Diacetylheptaprenylglycerol

[Related pathways]
Glycolysis / Gluconeogenesis; Glycine, serine and threonine metabolism; Glycerolipid metabolism; Inositol phosphate metabolism; Pyruvate metabolism
